# Caprolactam degradation - Streptomyces antimycoticus
KEGG pathway sant00930
Organism: Streptomyces antimycoticus (Prokaryotes > Bacteria > Actinomycetota > Streptomyces)
Projected from a reference pathway through KEGG orthologs, so not all of it need apply to this organism.
Class: Metabolism > Xenobiotics biodegradation and metabolism

Reactions:
Adipate semialdehyde => Adipate. Adipate semialdehyde + NADP+ + H2O <=> Adipate + NADPH + H+ (R05099, EC 1.2.1.4). Catalysed by NADP-dependent aldehyde dehydrogenase: QR300_32505.
5-Carboxy-2-pentenoyl-CoA => (3S)-3-Hydroxyadipyl-CoA. 5-Carboxy-2-pentenoyl-CoA + H2O <=> (3S)-3-Hydroxyadipyl-CoA (R06942, EC 4.2.1.17). Catalysed by enoyl-CoA hydratase: QR300_14320; 3-hydroxyacyl-CoA dehydrogenase / enoyl-CoA hydratase / 3-hydroxybutyryl-CoA epimerase: QR300_09620.
(3S)-3-Hydroxyadipyl-CoA => 3-Oxoadipyl-CoA. (3S)-3-Hydroxyadipyl-CoA + NAD+ <=> 3-Oxoadipyl-CoA + NADH + H+ (R06941, EC 1.1.1.35). Catalysed by 3-hydroxyacyl-CoA dehydrogenase / enoyl-CoA hydratase / 3-hydroxybutyryl-CoA epimerase: QR300_09620.
Cyclohexyl isocyanide => N-Cyclohexylformamide. N-Cyclohexylformamide <=> Cyclohexyl isocyanide + H2O (R05771, EC 4.2.1.103). Catalysed by cyclohexyl-isocyanide hydratase: QR300_36115.

Compounds on the reference map, across all species:
Cyclohexanone; Cyclohexylamine; Cyclohexanol; 2-Hydroxycyclohexan-1-one; N-(6-Aminohexanoyl)-6-aminohexanoate; epsilon-Caprolactone; 3-Oxoadipyl-CoA; 6-Aminohexanoate; Cyclohexylsulfamate; 6-Hydroxyhexan-6-olide; trans-1,2-Cyclohexanediol; 1,8-Diazacyclotetradecane-2,9-dione; Adipate semialdehyde; 6-Hydroxyhexanoic acid; Adipate; Cyclohexane-1,2-dione; epsilon-Caprolactam; Cyclohexane; N-Cyclohexylformamide; Cyclohexyl isocyanide; cis-1,2-Cyclohexanediol; Adipyl-CoA; 5-Carboxy-2-pentenoyl-CoA; (3S)-3-Hydroxyadipyl-CoA; [N-(6-Aminohexanoyl)]n; 6-Aminohexanoate cyclic oligomer

Related pathways:
Benzoate degradation
